UDP-N-acetyl-alpha-D-glucosamine biosynthesis in Neisseria cinerea

Class: Nucleotide-sugar biosynthesis. Proteins placed by automatic annotation (unreviewed entries).

Sub-pathway: UDP-N-acetyl-alpha-D-glucosamine from N-acetyl-alpha-D-glucosamine 1-phosphate
Step 1 of 1: UDP-N-acetylglucosamine diphosphorylase (EC 2.7.7.23); glucosamine-1-phosphate N-acetyltransferase (EC 2.3.1.157). Genes: glmU (I6G28_00540, A0A7T3BN64)
  N-acetyl-alpha-D-glucosamine 1-phosphate + UTP + H(+) = UDP-N-acetyl-alpha-D-glucosamine + diphosphate [RHEA:13509]
  alpha-D-glucosamine 1-phosphate + acetyl-CoA = N-acetyl-alpha-D-glucosamine 1-phosphate + CoA + H(+) [RHEA:13725]
